Menaquinone biosynthesis in Methylocaldum marinum S8

Genome GCF_003584645.1 (Gammaproteobacteria); 6 of 12 orthologous groups present.

- MenF, Isochorismate synthase (COG1169; EC 5.4.4.2): sS8_RS24255 (WP_119632032.1, 406 aa)
- MenH, 2-succinyl-6-hydroxy-2,4-cyclohexadiene-1-carboxylate synthase (COG0596; EC 4.2.99.20): sS8_RS00815 (WP_119627983.1, 501 aa), sS8_RS05325 (WP_170160963.1, 336 aa), sS8_RS05755 (WP_145986429.1, 291 aa), sS8_RS09725 (WP_119632693.1, 250 aa), sS8_RS10710 (WP_119629637.1, 316 aa), sS8_RS11725 (WP_119629803.1, 306 aa), sS8_RS22220 (WP_170161213.1, 258 aa)
- MenE/FadK, O-succinylbenzoic acid-CoA ligase (COG0318; EC 6.2.1.26): sS8_RS05290 (WP_119628731.1, 3201 aa), sS8_RS07455 (WP_145986443.1, 531 aa), sS8_RS08905 (WP_119629342.1, 716 aa), sS8_RS10880 (WP_119629666.1, 534 aa), sS8_RS14385 (WP_119630217.1, 3068 aa), sS8_RS19450 (WP_119631215.1, 487 aa), sS8_RS19625 (WP_119632902.1, 572 aa), sS8_RS21790 (WP_119632949.1, 524 aa), sS8_RS27250 (WP_119633055.1, 513 aa)
- FadM, 1,4-dihydroxy-2-naphthoyl-CoA hydrolase (COG0824; EC 3.1.2.28): sS8_RS26090 (WP_119632315.1, 134 aa)
- Add, 6-amino-6-deoxyfutalosine deaminase (COG1816; EC 3.5.4.40): sS8_RS26810 (WP_119632434.1, 702 aa)
- MtnN, Futalosine hydrolase (COG0775; EC 3.2.2.26): sS8_RS11390 (WP_170161050.1, 241 aa)
Not found in this genome: MenD (COG1165), MenC (COG1441), MenB (COG0447), MenA (COG1575), MqnA (COG1427), MqnD (COG2107)
